Pathway: Protein export - Sphingobacterium paramultivorum
KEGG pathway spay03060
Organism: Sphingobacterium paramultivorum (Prokaryotes > Bacteria > Bacteroidota > Sphingobacterium)
Derived from the reference map by orthology, which does not show that the pathway is active here.
Only part of this genome's gene assignments is listed here.
Class: Genetic Information Processing > Folding, sorting and degradation

Genes
* ffs (HS960_16980): signal recognition particle 4.5S RNA [K01983]
* secG (HS960_18725): preprotein translocase subunit SecG [K03075]
* ftsY (HS960_20410): fused signal recognition particle receptor [K03110]
